Homologous recombination - Altererythrobacter rubellus
KEGG pathway arue03440
Organism: Altererythrobacter rubellus (Prokaryotes > Bacteria > Alphaproteobacteria > Altererythrobacter)
The steps and any description are KEGG's general ones. This genome's genes are matched to them by orthology.
Only part of this genome's gene assignments is listed here.
Class: Genetic Information Processing > Replication and repair

Homologous recombination (HR) is essential for the accurate repair of DNA double-strand breaks (DSBs), potentially lethal lesions. HR takes place in the late S-G2 phase of the cell cycle and involves the generation of a single-stranded region of DNA, followed by strand invasion, formation of a Holliday junction, DNA synthesis using the intact strand as a template, branch migration and resolution. It is investigated that RecA/Rad51 family proteins play a central role. The breast cancer susceptibility protein Brca2 and the RecQ helicase BLM (Bloom syndrome mutated) are tumor suppressors that maintain genome integrity, at least in part, through HR.

## Genes
  pnp (QQX03_04120): polyribonucleotide nucleotidyltransferase [K00962; EC 2.7.7.8]
  ruvC (QQX03_03375): crossover junction endodeoxyribonuclease RuvC [K01159; EC 3.1.21.10]
  dnaG (QQX03_08205): DNA primase [K02316; EC 2.7.7.101]
  polA (QQX03_03265): DNA polymerase I [K02335; EC 2.7.7.7]
  dnaE (QQX03_07045): DNA polymerase III subunit alpha [K02337; EC 2.7.7.7]
  dnaN (QQX03_06790): DNA polymerase III subunit beta [K02338; EC 2.7.7.7]
  dnaQ (QQX03_01815): DNA polymerase III subunit epsilon [K02342; EC 2.7.7.7]
  ssb (QQX03_10945): single-strand DNA-binding protein [K03111]
  ruvA (QQX03_11390): Holliday junction branch migration protein RuvA [K03550]
  ruvB (QQX03_11380): holliday junction DNA helicase RuvB [K03551; EC 5.6.2.4]
  recA (QQX03_09315): recombination protein RecA [K03553]
  recF (QQX03_04865): DNA replication and repair protein RecF [K03629]
  recN (QQX03_06850): DNA repair protein RecN (Recombination protein N) [K03631]
  recG (QQX03_08645): ATP-dependent DNA helicase RecG [K03655; EC 5.6.2.4]
  recR (QQX03_05930): recombination protein RecR [K06187]
  recJ (QQX03_08410): single-stranded-DNA-specific exonuclease [K07462; EC 3.1.-.-]
  addA (QQX03_08720): ATP-dependent helicase/nuclease subunit A [K16898; EC 5.6.2.4, 3.1.-.-]
  addB (QQX03_08725): ATP-dependent helicase/nuclease subunit B [K16899; EC 5.6.2.4, 3.1.-.-]
